A KEGG organism pathway
Organism: Streptomyces dangxiongensis (Prokaryotes > Bacteria > Actinomycetota > Streptomyces)
The steps and any description are KEGG's general ones. This genome's genes are matched to them by orthology.

## Interactions and regulation (reference wiring, genes placed by orthology)
  Key: -> activation, -| inhibition, => induced expression, =| repressed expression, --- binding, -+- dissociation, ..> indirect effect, -/- lost interaction, ... state change.
  D9753_11100 [MMAB] -> Cob(II)alamin (binding/association)
  Cobamide coenzyme -> D9753_08315 [MUT]/D9753_08320 [MUT]
  Cobamide coenzyme --- meaB
  meaB --- D9753_08315 [MUT]/D9753_08320 [MUT]

## Genes
  D9753_11100: cob(I)yrinic acid a,c-diamide adenosyltransferase [K00798; EC 2.5.1.17]
  meaB (D9753_08325): methylmalonyl Co-A mutase-associated GTPase MeaB [K07588; EC 3.6.5.-]
  meaB (D9753_11010): methylmalonyl Co-A mutase-associated GTPase MeaB [K07588; EC 3.6.5.-]
  D9753_08315: methylmalonyl-CoA mutase [K01847; EC 5.4.99.2]
  D9753_08320: methylmalonyl-CoA mutase [K01847; EC 5.4.99.2]
  metH (D9753_28575): methionine synthase [K00548; EC 2.1.1.13]

The pathway described above: Cobalamin transport and metabolism - Streptomyces dangxiongensis
KEGG pathway sdd04980
Class: Organismal Systems > Digestive system
